Organism: Actinoplanes teichomyceticus. Proteins placed by automatic annotation (unreviewed entries).

Other members. Genes: efp (FHX34_104464, A0A561VRC1)

Pathway: polypeptide chain elongation (protein biosynthesis) in Actinoplanes teichomyceticus.
